IMP biosynthesis via salvage pathway in Trypanosoma cruzi

Class: Purine metabolism. Proteins placed by automatic annotation (unreviewed entries).

Sub-pathway: IMP from hypoxanthine
Step 1 of 1: hypoxanthine phosphoribosyltransferase (EC 2.4.2.8). Genes: HGPRTase (C3747_99g146, Q27796)
  IMP + diphosphate = hypoxanthine + 5-phospho-alpha-D-ribose 1-diphosphate [RHEA:17973]
